Protein homeostasis > ubiquitin-proteasome system > membrane-associated protein degradation > ER-associated protein degradation (ERAD) > HRD1 E3 ubiquitin ligase complex > substrate recruitment component OS9
Olea europaea, MapMan bin assignment (PLAZA 5.0)

Identifier: 19.2.4.2.1.4
Parent bin: Protein homeostasis > ubiquitin-proteasome system > membrane-associated protein degradation > ER-associated protein degradation (ERAD) > HRD1 E3 ubiquitin ligase complex

Genes assigned to this bin (3):
- Oeu028018.1
- Oeu028135.2
- Oeu012222.1
